Bifidobacterium breve 689b: enzymatic reactions outside pathways, EC 1.18

Source: Bifidobacterium_breve_689b_PGDB

Reactions:
- NADP+ [out] + H+ [out] + 2 reduced ferredoxin [iron-sulfur] cluster [out] <=> 2 oxidized ferredoxin [iron-sulfur] cluster [out] + NADPH [out] (EC 1.18.1.2; 1.18.1.2-RXN)
   enzyme: NADPH-ferredoxin reductase FprA, encoded by fprA (KFKCNJGC_00082)
